Organism: Thaumasiovibrio subtropicus C4V358, genome GCF_019703835.1 (Gammaproteobacteria); 1 of 1 orthologous groups of one pathway present.

- Eda, 2-keto-3-deoxy-6-phosphogluconate aldolase (COG0800; EC 4.1.2.14): TSUB_RS16735 (WP_087016530.1, 207 aa), TSUB_RS17310 (WP_087023999.1, 207 aa)
  2-dehydro-3-deoxy-6-phospho-D-gluconate = D-glyceraldehyde 3-phosphate + pyruvate

Pathway or system: Entner-Doudoroff pathway.
